Citric Acid Cycle in Orenia metallireducens Z6
Subsystem of EMBL GEMs Orenia metallireducens Z6, a genome-scale metabolic model of Orenia metallireducens Z6. It holds 6 reactions and 5 genes.
The model file names no subsystems; reactions are grouped by the subsystem or pathway that their identifiers have in BiGG, VMH, KEGG or MetaCyc, so a group may be only a fragment of its pathway.

1. Fumarase (FUM), EC 4.2.1.2
   Fumarate + H2O <-> L-Malate  (cytosol)
   Genes: WP_068719266.1 and WP_068719267.1

2. Malate dehydrogenase (MDH), EC 1.1.1.37
   L-Malate + NAD+ <-> H+ + NADH + Oxaloacetate  (cytosol)
   Genes: WP_068719404.1

3. Citrate synthase (CS), EC 2.3.3.3
   Acetyl-CoA + H2O + Oxaloacetate -> Citrate + CoA + H+  (cytosol)
   Genes: WP_083189733.1

4. Aconitase (ACONT), EC 4.2.1.3
   Citrate <-> Isocitrate  (cytosol)
   Genes: WP_068719453.1

5. Aconitase (half-reaction B, Isocitrate hydro-lyase) (ACONTb), EC 4.2.1.3
   Cis-Aconitate + H2O <-> Isocitrate  (cytosol)
   Genes: WP_068719453.1

6. Aconitase (half-reaction A, Citrate hydro-lyase) (ACONTa), EC 4.2.1.3
   Citrate <-> Cis-Aconitate + H2O  (cytosol)
   Genes: WP_068719453.1

Genes: WP_068719453.1, WP_083189733.1, WP_068719266.1, WP_068719267.1, WP_068719404.1